(S)-3-hydroxy-3-methylglutaryl-CoA degradation in Geococcyx californianus

Class: Metabolic intermediate metabolism. Proteins placed by automatic annotation (unreviewed entries).

Sub-pathway: acetoacetate from (S)-3-hydroxy-3-methylglutaryl-CoA
Step 1 of 1: hydroxymethylglutaryl-CoA lyase (EC 4.1.3.4). Genes: Hmgcl (GEOCAL_R06892, A0A7K4J536), Hmgcll1 (GEOCAL_R02021, A0A7K4J999)
  (3S)-3-hydroxy-3-methylglutaryl-CoA = acetoacetate + acetyl-CoA [RHEA:24404]
